A KEGG organism pathway
Organism: Vibrio chaetopteri (Prokaryotes > Bacteria > other Gammaproteobacteria > Vibrio)
Derived from the reference map by orthology, which does not show that the pathway is active here.

## Reaction sequence 1
1) Nitrate => Nitrite. Nitrite + Acceptor + H2O <=> Nitrate + Reduced acceptor (R00798, EC 1.7.99.-). Catalysed by assimilatory nitrate reductase catalytic subunit: PG915_11565; nitrate reductase (cytochrome): napA (PG915_16535); nitrate reductase (cytochrome), electron transfer subunit: PG915_16540. Alternatively: 2 Ferrocytochrome + Nitrate <=> 2 Ferricytochrome + Nitrite + H2O (R03071, EC 1.9.6.1). Catalysed by nitrate reductase (cytochrome): napA.
2) Nitrite => Ammonia. Ammonia + 3 NAD+ + 2 H2O <=> Nitrite + 3 NADH + 3 H+ (R00787, EC 1.7.1.15). Catalysed by nitrite reductase (NADH) large subunit: nirB (PG915_08115), nirB (PG915_11530); nitrite reductase (NADH) small subunit: nirD (PG915_08110), nirD (PG915_11525). Alternatively: Ammonia + 2 H2O + 6 Ferricytochrome c <=> Nitrite + 6 Ferrocytochrome c + 6 H+ (R05712, EC 1.7.2.2). Catalysed by nitrite reductase (cytochrome c-552): nrfA (PG915_08250).

## Further reactions
* Carbamoyl phosphate => Carbamate. ATP + Carbamate <=> ADP + Carbamoyl phosphate (R01395, EC 2.7.2.2). Catalysed by carbamate kinase: arcC (PG915_05255).
* Ammonia => L-Glutamine. ATP + L-Glutamate + Ammonia <=> ADP + Orthophosphate + L-Glutamine (R00253, EC 6.3.1.2). Catalysed by glutamine synthetase: glnA (PG915_01485), PG915_16245, PG915_16250.
* L-Glutamate <=> Ammonia. L-Glutamate + NAD+ + H2O <=> 2-Oxoglutarate + Ammonia + NADH + H+ (R00243, EC 1.4.1.2). Catalysed by glutamate dehydrogenase: PG915_08625.
* L-Glutamate <=> Ammonia. L-Glutamate + NADP+ + H2O <=> 2-Oxoglutarate + Ammonia + NADPH + H+ (R00248, EC 1.4.1.13). Catalysed by glutamate synthase (NADPH) large chain: gltB (PG915_03400), gltB (PG915_03410); glutamate synthase (NADPH) small chain: PG915_03395, PG915_03405.
* L-Glutamine => L-Glutamate. 2 L-Glutamate + NADP+ <=> L-Glutamine + 2-Oxoglutarate + NADPH + H+ (R00114, EC 1.4.1.13). Catalysed by glutamate synthase (NADPH) large chain: gltB; glutamate synthase (NADPH) small chain: PG915_03395, PG915_03405.
* CO2 => HCO3-. HCO3- + H+ <=> CO2 + H2O (R10092, EC 4.2.1.1). Catalysed by carbonic anhydrase: can (PG915_02860); carbonic anhydrase: PG915_18085.
* Hydroxylamine => Ammonia. Ammonia + NAD+ + H2O <=> Hydroxylamine + NADH + H+ (R00143, EC 1.7.99.1). Catalysed by hydroxylamine reductase: hcp (PG915_20890).

## Other genes on the map
* PG915_11545: CmpA/NrtA family ABC transporter substrate-binding protein [K15576]
* PG915_11540: ABC transporter permease [K15577]
* PG915_11535: ABC transporter ATP-binding protein [K15578; EC 7.3.2.4]

The pathway described above: Nitrogen metabolism - Vibrio chaetopteri
KEGG pathway vck00910
Class: Metabolism > Energy metabolism

## Modules complete in this genome
* Dissimilatory nitrate reduction, nitrate => ammonia (M00530)
